Unassigned in Lactococcus lactis subsp cremoris NZ9000
Subsystem of AGORA2 Lactococcus lactis subsp cremoris NZ9000, a genome-scale metabolic model of Lactococcus lactis subsp cremoris NZ9000, version 2.01. It holds 3 reactions and 2 genes.
Reactions are grouped by the subsystem they have in other AGORA2 strains.

reaction | equation | compartment | EC | gene rule | PMID
ATP:(R)-Glycerate 3-Phosphotransferase Ec:2.7.1.31 | ATP + D-glycerate -> 3-Phospho-D-glycerate + ADP + H+ | cytoplasm | 2.7.1.31 | LLNZ_RS07580 | -
Isocitrate:NADP+ Oxidoreductase (Decarboxylating) Ec:1.1.1.42 | Isocitrate + NADP+ <-> oxalatosuccinate(3-) + H+ + NADPH | cytoplasm | 1.1.1.42 | LLNZ_RS03335 | -
Oxalosuccinate:NADP+ Oxidoreductase (Decarboxylating) Ec:1.1.1.42 | oxalatosuccinate(3-) + H+ -> 2-Oxoglutarate + CO2 | cytoplasm | 1.1.1.42 | LLNZ_RS03335 | -